One subsystem of EMBL GEMs Amycolatopsis saalfeldensis DSM 44993, a genome-scale metabolic model of Amycolatopsis saalfeldensis DSM 44993: 6 reactions and 9 genes.
The model file names no subsystems; reactions are grouped by the subsystem or pathway that their identifiers have in BiGG, VMH, KEGG or MetaCyc, so a group may be only a fragment of its pathway.

1. Fatty acid  CoA ligase  hexadecanoate, EC 6.2.1.3
   ATP + Coenzyme A + Hexadecanoate (n-C16:0) => AMP + Palmitoyl-CoA (n-C16:0CoA) + Diphosphate  (cytosol)
   Genes: WP_091612514.1 or WP_091614747.1 or WP_091615365.1 or WP_091615515.1 or WP_091617326.1 or WP_091617449.1 or WP_091617728.1 or WP_091626608.1 or WP_091629241.1

2. Fatty acid  CoA ligase  hexadecenoate
   ATP + Coenzyme A + Hexadecenoate (n-C16:1) => AMP + Hexadecenoyl-CoA (n-C16:1CoA) + Diphosphate  (cytosol)
   Genes: WP_091614747.1 or WP_091615515.1 or WP_091617326.1 or WP_091617449.1 or WP_091629241.1

3. Fatty acid  CoA ligase  octadecanoate, EC 6.2.1.3
   ATP + Coenzyme A + Octadecanoate (n-C18:0) => AMP + Diphosphate + Stearoyl-CoA (n-C18:0CoA)  (cytosol)
   Genes: WP_091617449.1

4. Fatty acid  CoA ligase  octadecenoate
   ATP + Coenzyme A + Octadecenoate (n-C18:1) => AMP + Octadecenoyl-CoA (n-C18:1CoA) + Diphosphate  (cytosol)
   Genes: WP_091614747.1 or WP_091615515.1 or WP_091617326.1 or WP_091617449.1 or WP_091629241.1

5. Fatty-acid--CoA ligase
   ATP + Coenzyme A + Arachidic acid => AMP + Diphosphate + Arachidyl coenzyme A  (cytosol)
   Genes: WP_091617449.1

6. Fatty-acid--CoA ligase (octanoate), EC 6.2.1.3
   ATP + Coenzyme A + Octanoate (n-C8:0) => AMP + Octanoyl-CoA (n-C8:0CoA) + Diphosphate  (cytosol)
   Genes: WP_091615365.1 or WP_091617449.1

Subsystem: Fatty acid activation